Organism: Lolium perenne
Source: MapMan bin assignment (PLAZA 5.0)

Genes assigned to this bin (3):
- V3.Lp_chr1_0G6524
- V3.Lp_chr7_0.1G352
- V3.Lp_chr7_0.1G842

MapMan bin: Redox homeostasis > enzymatic reactive oxygen scavenging > superoxide dismutase activities > iron superoxide dismutase (FSD)
Identifier: 10.2.1.1
Parent bin: Redox homeostasis > enzymatic reactive oxygen scavenging > superoxide dismutase activities
